bile acids 3-O-epimerization in Corynebacterium pseudopelargi
Subsystem of Corynebacterium-Pseudopelargi (paromita98/RECONSTRUCTION-OF-GENOME-SCALE-METABOLIC-MODEL), a genome-scale metabolic model of Corynebacterium pseudopelargi. It holds 4 reactions and 1 gene.

1. 3beta-hydroxysteroid dehydrogenase (rxn21855_c0), EC 1.1.1.391
   H+ + NADH + (5beta,7alpha,12alpha)-7,12-dihydroxy-3-oxocholan-24-oate <-> NAD + (3beta,5beta,7alpha,12alpha)-3,7,12-trihydroxycholan-24-oate  (cytosol)
   Genes: NZ_CP033898_1_1696343_1695543

2. 3beta-hydroxycholanate 3-dehydrogenase (NAD+) forming isoLCA (rxn41954_c0), EC 1.1.1.391
   NAD + Isolithocholate <-> H+ + NADH + 3-Oxo-5beta-cholanate  (cytosol)
   Genes: NZ_CP033898_1_1696343_1695543

3. 3beta-hydroxycholanate 3-dehydrogenase (NAD+) forming isoDCA (rxn42927_c0), EC 1.1.1.391
   NAD + 3beta,12alpha-dihydroxy-5beta-cholan-24-oate <-> H+ + NADH + (5beta,12alpha)-12-hydroxy-3-oxocholan-24-oate  (cytosol)
   Genes: NZ_CP033898_1_1696343_1695543

4. 3-beta hydroxysteroid dehydrogenase, NAD+ dependent (rxn90076_c0), EC 1.1.1.391
   H+ [cytosol] + NADH [cytosol] + (5beta,7alpha,12alpha)-7,12-dihydroxy-3-oxocholan-24-oate [extracellular space] <-> NAD [cytosol] + (3beta,5beta,7alpha,12alpha)-3,7,12-trihydroxycholan-24-oate [extracellular space]
   Genes: NZ_CP033898_1_1696343_1695543